16bestgem Fistulifera solaris: pentose phosphate pathway (partial)
Organism: Fistulifera solaris
3 reactions and 16 genes.

reaction | equation | compartment | EC | gene rule | PMID
ribulose-phosphate 3-epimerase | D-ribulose 5-phosphate ⇌ D-xylulose 5-phosphate | cytosol | - | (FisN_3Lh224 and FisN_3Hh224) or (FisN_6Hh133 and FisN_6Lh133) or (FisN_3Lh224 and FisN_3Hh224 and FisN_6Hh133 and FisN_6Lh133) | -
transketolase | D-sedoheptulose 7-phosphate + D-glyceraldehyde 3-phosphate ⇌ D-ribose 5-phosphate + D-xylulose 5-phosphate | cytosol | - | (FisN_5Lh466 and FisN_5Hh466) or (FisN_25Hh076 and FisN_25Lh076) or (FisN_7Hh299 and FisN_7Lh299) or (FisN_19Hh077 and FisN_15Hh319 and FisN_15Lh319 and FisN_19Lh077) or (FisN_22Hh224 and FisN_22Lh224) | -
transketolase | D-erythrose 4-phosphate + D-xylulose 5-phosphate ⇌ β-D-fructofuranose 6-phosphate + D-glyceraldehyde 3-phosphate | cytosol | - | (FisN_5Lh466 and FisN_5Hh466) or (FisN_7Hh299 and FisN_7Lh299) or (FisN_25Hh076 and FisN_25Lh076) or (FisN_19Hh077 and FisN_15Hh319 and FisN_15Lh319 and FisN_19Lh077) or (FisN_22Hh224 and FisN_22Lh224) | -